Organism: Xanthobacter tagetidis. Proteins placed by automatic annotation (unreviewed entries).

Sub-pathway: glycine from L-serine
Step 1 of 1: glycine hydroxymethyltransferase (EC 2.1.2.1). Genes: glyA (D9R14_14295, A0A3L7ABZ1)
  (6R)-5,10-methylene-5,6,7,8-tetrahydrofolate + glycine + H2O = (6S)-5,6,7,8-tetrahydrofolate + L-serine [RHEA:15481]

Pathway: glycine biosynthesis (amino-acid biosynthesis) in Xanthobacter tagetidis.
